Glycolysis in Gynuella sunshinyii YC6258

Class: Carbohydrate degradation. Proteins placed by automatic annotation (unreviewed entries).

Sub-pathway: D-glyceraldehyde 3-phosphate and glycerone phosphate from D-glucose
Step 2 of 4: glucose-6-phosphate isomerase (EC 5.3.1.9). Genes: pgi (YC6258_05219, A0A0C5W3R6)
  alpha-D-glucose 6-phosphate = beta-D-fructose 6-phosphate [RHEA:11816]
Step 3 of 4: 6-phosphofructokinase (EC 2.7.1.11). Genes: pfkA (YC6258_05819, A0A0C5VT53)
  beta-D-fructose 6-phosphate + ATP = beta-D-fructose 1,6-bisphosphate + ADP + H(+) [RHEA:16109]
Step 4 of 4: fructose-bisphosphate aldolase (EC 4.1.2.13). Genes: YC6258_01814 (A0A0C5VKE1)
  beta-D-fructose 1,6-bisphosphate = D-glyceraldehyde 3-phosphate + dihydroxyacetone phosphate [RHEA:14729]

Sub-pathway: D-glyceraldehyde 3-phosphate from glycerone phosphate
Step 1 of 1: triose-phosphate isomerase (EC 5.3.1.1). Genes: tpiA (YC6258_05250, A0A0C5VD89)
  D-glyceraldehyde 3-phosphate = dihydroxyacetone phosphate [RHEA:18585]

Sub-pathway: pyruvate from D-glyceraldehyde 3-phosphate
Step 2 of 5: phosphoglycerate kinase (EC 2.7.2.3). Genes: pgk (YC6258_01813, A0A0C5VGX6)
  (2R)-3-phosphoglycerate + ATP = (2R)-3-phospho-glyceroyl phosphate + ADP [RHEA:14801]
Step 3 of 5: phosphoglycerate mutase (2,3-diphosphoglycerate-dependent) (EC 5.4.2.11); phosphoglycerate mutase (2,3-diphosphoglycerate-independent) (EC 5.4.2.12). Genes: gpmI (YC6258_01986, A0A0C5V3C0)
  (2R)-2-phosphoglycerate = (2R)-3-phosphoglycerate [RHEA:15901]
Step 4 of 5: phosphopyruvate hydratase (EC 4.2.1.11). Genes: eno (YC6258_02655, A0A0C5VMY8)
  (2R)-2-phosphoglycerate = phosphoenolpyruvate + H2O [RHEA:10164]
Step 5 of 5: pyruvate kinase (EC 2.7.1.40). Genes: YC6258_02920 (A0A0C5VNI5)
  pyruvate + ATP = phosphoenolpyruvate + ADP + H(+) [RHEA:18157]
